Starch biosynthesis in Raphidocelis subcapitata

Class: Glycan biosynthesis. Proteins placed by automatic annotation (unreviewed entries).

Member: glucose-1-phosphate adenylyltransferase (EC 2.7.7.27). Genes: Rsub_06106 (A0A2V0P1N0)
  alpha-D-glucose 1-phosphate + ATP + H(+) = ADP-alpha-D-glucose + diphosphate [RHEA:12120]
Member: starch synthase (EC 2.4.1.21). Genes: Rsub_01266 (A0A2V0NM55), Rsub_06412 (A0A2V0P0H9), Rsub_07622 (A0A2V0P588), Rsub_09657 (A0A2V0PAB7), Rsub_10355 (A0A2V0PBD6), Rsub_07823 (A0A2V0PC49), Rsub_10187 (A0A2V0PFI9), Rsub_11580 (A0A2V0PNT7)
  [(1->4)-alpha-D-glucosyl](n) + ADP-alpha-D-glucose = [(1->4)-alpha-D-glucosyl](n+1) + ADP + H(+) [RHEA:18189]
Other members. Genes: Rsub_03916 (A0A2V0NZP2), Rsub_09835 (A0A2V0PF08)
